L-leucine biosynthesis in Arabidopsis thaliana

Class: Amino-acid biosynthesis. Proteins placed by automatic annotation (unreviewed entries).

Sub-pathway: L-leucine from 3-methyl-2-oxobutanoate
Step 3 of 4: 3-isopropylmalate dehydrogenase (EC 1.1.1.85). Genes: IMD1 (At5g14200, B9DHH9), Q5XF32, At1g31180/F28K20_14 (Q8GXH6), Q8LB97, Q8LEF4, IMD3 (At1g31180, A0A1P8AUM8)
  (2R,3S)-3-isopropylmalate + NAD(+) = 4-methyl-2-oxopentanoate + CO2 + NADH [RHEA:32271]

Not placed at a step:
Other members. Genes: IMD1 (At5g14200, F4K5H5), IMS1 (At1g74040, A0A1P8AUZ8)
